MapMan bin: Protein modification > phosphorylation > CAMK protein kinase superfamily
Species: Manihot esculenta
Database: MapMan bin assignment (MapMan store resource 540)
Identifier: 18.4.5
Parent bin: Protein modification > phosphorylation
Child terms with annotated genes: Protein modification > phosphorylation > CAMK protein kinase superfamily > SNF1-related SnRK1 kinase complex (14); Protein modification > phosphorylation > CAMK protein kinase superfamily > SNF1-related protein kinase (SnRK2) (12); Protein modification > phosphorylation > CAMK protein kinase superfamily > SNF1-related protein kinase (SnRK3) (28); Protein modification > phosphorylation > CAMK protein kinase superfamily > protein kinase (CDPK) (29); Protein modification > phosphorylation > CAMK protein kinase superfamily > protein kinase (CRK) (9); Protein modification > phosphorylation > CAMK protein kinase superfamily > protein kinase (PEPRK) (6); Protein modification > phosphorylation > CAMK protein kinase superfamily > PEP carboxylase kinase (PPCK) (4); Protein modification > phosphorylation > CAMK protein kinase superfamily > protein kinase (CCaMK) (1); Protein modification > phosphorylation > CAMK protein kinase superfamily > protein kinase (GRIK) (2)

Protein modification > phosphorylation > CAMK protein kinase superfamily > SNF1-related SnRK1 kinase complex (14):
LOC110612791, manes.01g002200, LOC110626734, LOC110628309, LOC110629611, LOC110622734, LOC110601756, LOC110617193, LOC110623731, LOC110621728, LOC110611840, LOC110630541, LOC110620939, LOC110609235

Protein modification > phosphorylation > CAMK protein kinase superfamily > SNF1-related protein kinase (SnRK2) (12):
- LOC110605985 (serine/threonine-protein kinase SAPK2)
- LOC110604452 (serine/threonine-protein kinase SAPK3)
- LOC110629381 (serine/threonine-protein kinase SRK2I)
- LOC110619529 (serine/threonine-protein kinase SRK2A)
- LOC110624881 (serine/threonine-protein kinase SRK2A)
- LOC110629509 (serine/threonine-protein kinase SAPK1)
- manes.13g088600
- LOC110608481 (serine/threonine-protein kinase SAPK2)
- LOC110600751 (serine/threonine-protein kinase SRK2E)
- LOC110628118 (serine/threonine-protein kinase SAPK10)
- LOC110605352 (serine/threonine-protein kinase SRK2E)
- LOC110627681 (serine/threonine-protein kinase SAPK2)

Protein modification > phosphorylation > CAMK protein kinase superfamily > SNF1-related protein kinase (SnRK3) (28):
- LOC110606593 (CBL-interacting serine/threonine-protein kinase 10)
- LOC110626298 (CBL-interacting serine/threonine-protein kinase 3)
- LOC110601009 (CBL-interacting serine/threonine-protein kinase 4)
- LOC110627167 (CBL-interacting serine/threonine-protein kinase 5)
- LOC110610282 (CBL-interacting serine/threonine-protein kinase 7)
- manes.s053500
- manes.15g124600
- LOC110615269 (CBL-interacting serine/threonine-protein kinase 9)
- LOC110605141 (CBL-interacting serine/threonine-protein kinase 12)
- LOC110603819 (CBL-interacting serine/threonine-protein kinase 12)
- LOC110621879 (CBL-interacting serine/threonine-protein kinase 14)
- LOC110620906 (CBL-interacting serine/threonine-protein kinase 14)
- LOC110620905 (CBL-interacting protein kinase 18)
- LOC110622507 (CBL-interacting protein kinase 2)
- LOC110617425 (CBL-interacting serine/threonine-protein kinase 24)
- LOC110599829 (CBL-interacting serine/threonine-protein kinase 6)
- LOC110625181 (CBL-interacting protein kinase 18)
- LOC110614127 (CBL-interacting serine/threonine-protein kinase 9)
- LOC110603797 (CBL-interacting serine/threonine-protein kinase 25)
- LOC110610543 (CBL-interacting serine/threonine-protein kinase 1)
- LOC110617298 (CBL-interacting serine/threonine-protein kinase 6)
- LOC110619255 (CBL-interacting protein kinase 2)
- LOC110605105 (CBL-interacting serine/threonine-protein kinase 23)
- LOC110606416 (CBL-interacting serine/threonine-protein kinase 8)
- LOC110616880 (CBL-interacting serine/threonine-protein kinase 21)
- LOC110610940 (CBL-interacting serine/threonine-protein kinase 5)
- LOC110605142 (CBL-interacting serine/threonine-protein kinase 20)
- LOC110609578 (CBL-interacting serine/threonine-protein kinase 3)

Protein modification > phosphorylation > CAMK protein kinase superfamily > protein kinase (CDPK) (29):
- LOC110599779 (calcium-dependent protein kinase 10)
- LOC110600160 (calcium-dependent protein kinase 8)
- LOC110601374 (calcium-dependent protein kinase 26)
- LOC110601937 (calcium-dependent protein kinase 28)
- LOC110602134 (calcium-dependent protein kinase 33)
- LOC110603563 (calcium-dependent protein kinase 21)
- LOC110606564 (calcium-dependent protein kinase 29)
- LOC110607114 (calcium-dependent protein kinase 11)
- LOC110608568 (calcium-dependent protein kinase 11)
- LOC110608631 (calcium-dependent protein kinase 17)
- LOC110609327 (calcium-dependent protein kinase 28)
- LOC110609991 (calcium-dependent protein kinase 1)
- LOC110610442 (calcium-dependent protein kinase 26)
- LOC110611260 (calcium-dependent protein kinase 33)
- LOC110613804 (calcium-dependent protein kinase 24)
- LOC110617552 (calcium-dependent protein kinase 8)
- LOC110620152 (calcium-dependent protein kinase 26)
- LOC110621015 (calcium-dependent protein kinase 13)
- LOC110621059 (calcium-dependent protein kinase 32)
- LOC110621384 (calcium-dependent protein kinase 20)
- LOC110622713 (calcium-dependent protein kinase 13)
- LOC110622829 (calcium-dependent protein kinase 32)
- LOC110624151 (calcium-dependent protein kinase 1)
- LOC110626405 (calcium-dependent protein kinase 24)
- LOC110626456 (calcium-dependent protein kinase 1)
- LOC110628256 (calcium-dependent protein kinase SK5)
- LOC110629121 (calcium-dependent protein kinase 17)
- LOC110629778 (calcium-dependent protein kinase SK5)
- manes.09g041800

Protein modification > phosphorylation > CAMK protein kinase superfamily > protein kinase (CRK) (9):
LOC110614538 LOC110628833 LOC110623154 LOC110620952 manes.17g094100 LOC110601950 LOC110629859 LOC110614154 LOC110615823

Protein modification > phosphorylation > CAMK protein kinase superfamily > protein kinase (PEPRK) (6):
- LOC110625055 (serine/threonine-protein kinase PEPKR2)
- LOC110599923 (calcium-dependent protein kinase 26)
- LOC110617430 (calcium-dependent protein kinase 26)
- LOC110609033 (serine/threonine-protein kinase PEPKR2)
- LOC110606493 (serine/threonine-protein kinase PEPKR2)
- LOC110609360 (calcium-dependent protein kinase 26)

Protein modification > phosphorylation > CAMK protein kinase superfamily > PEP carboxylase kinase (PPCK) (4):
- LOC110610696 (phosphoenolpyruvate carboxylase kinase 1)
- LOC110602372 (phosphoenolpyruvate carboxylase kinase 1)
- LOC110620116 (phosphoenolpyruvate carboxylase kinase 2)
- LOC110622435 (phosphoenolpyruvate carboxylase kinase 2)

Protein modification > phosphorylation > CAMK protein kinase superfamily > protein kinase (CCaMK) (1):
LOC110624655

Protein modification > phosphorylation > CAMK protein kinase superfamily > protein kinase (GRIK) (2):
- LOC110626472 (serine/threonine-protein kinase GRIK2)
- LOC110613935 (serine/threonine-protein kinase GRIK2)
